MapMan bin: Redox homeostasis > low-molecular-weight scavengers > ascorbate biosynthesis > L-galactose-1-phosphate phosphatase (VTC4)
Species: Galdieria sulphuraria
Database: MapMan bin assignment (Mercator4 X4, Ensembl Plants 39)
Identifier: 10.3.1.6
Parent bin: Redox homeostasis > low-molecular-weight scavengers > ascorbate biosynthesis

Genes assigned to this bin (1):
- Gasu_55270 (myo-inositol-1(or 4)-monophosphatase)
